A KEGG organism pathway
Organism: Thermotoga neapolitana (Prokaryotes > Bacteria > Thermotogota > Thermotoga)
Projected from a reference pathway through KEGG orthologs, so not all of it need apply to this organism.

[Reactions]
  Phenylpyruvate <=> L-Phenylalanine. L-Phenylalanine + 2-Oxoglutarate <=> Phenylpyruvate + L-Glutamate (R00694, EC 2.6.1.1, 2.6.1.9). Catalysed by aspartate aminotransferase: CTN_1319, CTN_0885; histidinol-phosphate aminotransferase: CTN_1526.
  2-Phenylacetamide => Phenylacetic acid. 2-Phenylacetamide + H2O <=> Phenylacetic acid + Ammonia (R02540, EC 3.5.1.4). Catalysed by amidase: CTN_0570.

This pathway is Phenylalanine metabolism - Thermotoga neapolitana.
KEGG pathway tna00360
Class: Metabolism > Amino acid metabolism
